ADP-L-glycero-beta-D-manno-heptose biosynthesis in Silvibacterium bohemicum

Class: Nucleotide-sugar biosynthesis. Proteins placed by automatic annotation (unreviewed entries).

Sub-pathway: ADP-L-glycero-beta-D-manno-heptose from D-glycero-beta-D-manno-heptose 7-phosphate
Step 3 of 4: D-glycero-beta-D-manno-heptose 1-phosphate adenylyltransferase (EC 2.7.7.70); D-glycero-beta-D-manno-heptose-7-phosphate kinase (EC 2.7.1.167). Genes: hldE (HNQ77_003642, A0A841K3E3)
  D-glycero-beta-D-manno-heptose 1-phosphate + ATP + H(+) = ADP-D-glycero-beta-D-manno-heptose + diphosphate [RHEA:27465]
  D-glycero-beta-D-manno-heptose 7-phosphate + ATP = D-glycero-beta-D-manno-heptose 1,7-bisphosphate + ADP + H(+) [RHEA:27473]
